UMP biosynthesis via de novo pathway in Labedella phragmitis

Class: Pyrimidine metabolism. Proteins placed by automatic annotation (unreviewed entries).

Sub-pathway: (S)-dihydroorotate from bicarbonate
Step 1 of 3: carbamoyl-phosphate synthase (glutamine-hydrolyzing) (EC 6.3.5.5); glutaminase (EC 3.5.1.2). Genes: carA (ELQ90_06350, A0A3S4DMF5)
  hydrogencarbonate + L-glutamine + 2 ATP + H2O = carbamoyl phosphate + L-glutamate + 2 ADP + phosphate + 2 H(+) [RHEA:18633]
  L-glutamine + H2O = L-glutamate + NH4(+) [RHEA:15889]
Step 1 of 3: carbamoyl-phosphate synthase (glutamine-hydrolyzing) (EC 6.3.5.5); carbamoyl-phosphate synthase (ammonia) (EC 6.3.4.16). Genes: carB (ELQ90_06355, A0A3S5CEW0)
  hydrogencarbonate + L-glutamine + 2 ATP + H2O = carbamoyl phosphate + L-glutamate + 2 ADP + phosphate + 2 H(+) [RHEA:18633]
  hydrogencarbonate + NH4(+) + 2 ATP = carbamoyl phosphate + 2 ADP + phosphate + 2 H(+) [RHEA:18029]
Step 2 of 3: aspartate carbamoyltransferase (EC 2.1.3.2). Genes: pyrB (ELQ90_06335, A0A444PV91)
  carbamoyl phosphate + L-aspartate = N-carbamoyl-L-aspartate + phosphate + H(+) [RHEA:20013]
Step 3 of 3: dihydroorotase (EC 3.5.2.3). Genes: pyrC (ELQ90_06340, A0A444PV26)
  (S)-dihydroorotate + H2O = N-carbamoyl-L-aspartate + H(+) [RHEA:24296]

Sub-pathway: orotate from (S)-dihydroorotate (quinone route)
Step 1 of 1: dihydroorotate dehydrogenase (quinone) (EC 1.3.5.2). Genes: pyrD (ELQ90_06945, A0A3S4AMI4)
  (S)-dihydroorotate + a quinone = orotate + a quinol [RHEA:30187]

Sub-pathway: UMP from orotate
Step 1 of 2: orotate phosphoribosyltransferase (EC 2.4.2.10). Genes: pyrE (ELQ90_03995, A0A3S4APL3)
  orotidine 5'-phosphate + diphosphate = orotate + 5-phospho-alpha-D-ribose 1-diphosphate [RHEA:10380]
Step 2 of 2: orotidine-5'-phosphate decarboxylase (EC 4.1.1.23). Genes: pyrF (ELQ90_06360, A0A444PW07)
  orotidine 5'-phosphate + H(+) = UMP + CO2 [RHEA:11596]
